IMP biosynthesis via salvage pathway in Mycobacterium bohemicum

Class: Purine metabolism. Proteins placed by automatic annotation (unreviewed entries).

Sub-pathway: IMP from hypoxanthine
Step 1 of 1: hypoxanthine phosphoribosyltransferase (EC 2.4.2.8). Genes: AWB93_19185 (A0A1X1QZU8)
  IMP + diphosphate = hypoxanthine + 5-phospho-alpha-D-ribose 1-diphosphate [RHEA:17973]
  GMP + diphosphate = guanine + 5-phospho-alpha-D-ribose 1-diphosphate [RHEA:25424]
